Gut microbiome atlas model msp_1613: Valine, leucine and isoleucine degradation
Organism: unclassified Selenomonadaceae (metagenomic species pangenome msp_1613)
7 reactions.
The model file names no subsystems; reactions are grouped by the subsystem or pathway that their identifiers have in BiGG, VMH, KEGG or MetaCyc, so a group may be only a fragment of its pathway.

1. (R)-2-Methyl-3-oxopropanoyl-CoA CoA-carbonylmutase, EC 5.4.99.2
   L-methylmalonyl-CoA ⇌ Succinyl-CoA  (cytosol)

2. L-Leucine:2-oxoglutarate aminotransferase, EC 2.6.1.42, 2.6.1.6, 2.6.1.67
   2-Oxoglutarate + L-Leucine ⇌ L-Glutamate + 4MOP  (cytosol)

3. L-Valine:2-oxoglutarate aminotransferase, EC 2.6.1.42, 2.6.1.6
   2-Oxoglutarate + L-Valine ⇌ L-Glutamate + 3-Methyl-2-oxobutanoate  (cytosol)

4. L-Isoleucine:2-oxoglutarate aminotransferase, EC 2.6.1.42
   2-Oxoglutarate + L-Isoleucine ⇌ L-Glutamate + 3MOP  (cytosol)

5. L-3-Amino-isobutanoate:2-oxoglutarate aminotransferase, EC 2.6.1.22
   2-Oxoglutarate + L-3-Amino-isobutyrate ⇌ L-Glutamate + 3-Oxo-2-methylpropanoate  (cytosol)

6. Propanoyl-CoA:carbon-dioxide ligase (ADP-forming), EC 6.4.1.3
   ATP + Propionyl-CoA + H2CO3 → ADP + Phosphate + H+ + D-methylmalonyl-CoA  (cytosol)

7. (R)-2-Methyl-3-oxopropanoyl-CoA 2-epimerase, EC 5.1.99.1
   L-methylmalonyl-CoA ⇌ D-methylmalonyl-CoA  (cytosol)